Organism: Leptospira hartskeerlii. Proteins placed by automatic annotation (unreviewed entries).

Sub-pathway: (S)-dihydroorotate from bicarbonate
Step 1 of 3: carbamoyl-phosphate synthase (glutamine-hydrolyzing) (EC 6.3.5.5); glutaminase (EC 3.5.1.2). Genes: carA (CH357_11215, A0A2M9XCQ4)
  hydrogencarbonate + L-glutamine + 2 ATP + H2O = carbamoyl phosphate + L-glutamate + 2 ADP + phosphate + 2 H(+) [RHEA:18633]
  L-glutamine + H2O = L-glutamate + NH4(+) [RHEA:15889]
Step 1 of 3: carbamoyl-phosphate synthase (glutamine-hydrolyzing) (EC 6.3.5.5); carbamoyl-phosphate synthase (ammonia) (EC 6.3.4.16). Genes: carB (CH357_11005, A0A2M9XCX8)
  hydrogencarbonate + L-glutamine + 2 ATP + H2O = carbamoyl phosphate + L-glutamate + 2 ADP + phosphate + 2 H(+) [RHEA:18633]
  hydrogencarbonate + NH4(+) + 2 ATP = carbamoyl phosphate + 2 ADP + phosphate + 2 H(+) [RHEA:18029]
Step 2 of 3: aspartate carbamoyltransferase (EC 2.1.3.2). Genes: pyrB (CH357_16780, A0A2M9X9E5)
  carbamoyl phosphate + L-aspartate = N-carbamoyl-L-aspartate + phosphate + H(+) [RHEA:20013]

Sub-pathway: orotate from (S)-dihydroorotate (quinone route)
Step 1 of 1: dihydroorotate dehydrogenase (quinone) (EC 1.3.5.2). Genes: pyrD (CH357_00475, A0A2M9XHB3)
  (S)-dihydroorotate + a quinone = orotate + a quinol [RHEA:30187]

Sub-pathway: UMP from orotate
Step 1 of 2: orotate phosphoribosyltransferase (EC 2.4.2.10). Genes: pyrE (CH357_16025, A0A2M9XA38)
  orotidine 5'-phosphate + diphosphate = orotate + 5-phospho-alpha-D-ribose 1-diphosphate [RHEA:10380]
Step 2 of 2: orotidine-5'-phosphate decarboxylase (EC 4.1.1.23). Genes: pyrF (CH357_13770, A0A2M9XAD4)
  orotidine 5'-phosphate + H(+) = UMP + CO2 [RHEA:11596]

Pathway: UMP biosynthesis via de novo pathway (pyrimidine metabolism) in Leptospira hartskeerlii.
